Organism: Solanum tuberosum
Source: MapMan bin assignment (Mercator4 v7, UniTato)

Genes assigned to this bin (3):
- Soltu.DM.06G001100
- Soltu.DM.09G020810
- Soltu.DM.06G034450

MapMan bin: Chromatin organisation > post-translational histone modification > PRC1 bifunctional histone ubiquitination and methylation reader complex > core components > modification writer component *(BMI1)
Identifier: 11.3.4.1.1
Parent bin: Chromatin organisation > post-translational histone modification > PRC1 bifunctional histone ubiquitination and methylation reader complex > core components
